A KEGG organism pathway
Organism: Dactylosporangium roseum (Prokaryotes > Bacteria > Actinomycetota > Dactylosporangium)
Derived from the reference map by orthology, which does not show that the pathway is active here.
Only part of this genome's gene assignments is listed here.

[Reactions]
- 5,6-Dihydrouracil <=> 3-Ureidopropionate. 5,6-Dihydrouracil + H2O <=> 3-Ureidopropionate (R02269, EC 3.5.2.2). Catalysed by dihydropyrimidinase: hydA (Drose_11310).
- (R)-5,6-Dihydrothymine <=> (R)-3-Ureidoisobutyrate. (R)-5,6-Dihydrothymine + H2O <=> (R)-3-Ureidoisobutyrate (R03055, EC 3.5.2.2). Catalysed by dihydropyrimidinase: hydA.
- L-Glutamine => Carbamoyl phosphate. 2 ATP + L-Glutamine + HCO3- + H2O <=> 2 ADP + Orthophosphate + L-Glutamate + Carbamoyl phosphate (R00575, EC 6.3.5.5). Catalysed by carbamoyl-phosphate synthase large subunit: carB (Drose_14720), carB (Drose_27695); carbamoyl-phosphate synthase small subunit: carA (Drose_27700).
- Orotidine 5'-phosphate => UMP. Orotidine 5'-phosphate <=> UMP + CO2 (R00965, EC 4.1.1.23). Catalysed by orotidine-5'-phosphate decarboxylase: pyrF (Drose_27685).
- dUDP <=> dUTP. ATP + dUDP <=> ADP + dUTP (R02331, EC 2.7.4.6). Catalysed by nucleoside-diphosphate kinase: ndk (Drose_06840), ndk (Drose_32185).
- dUTP => dUMP. dUTP + H2O <=> dUMP + Diphosphate (R02100, EC 3.6.1.23). Catalysed by dUTP diphosphatase: dut (Drose_08875).
- dTDP <=> dTTP. ATP + dTDP <=> ADP + dTTP (R02093, EC 2.7.4.6). Catalysed by nucleoside-diphosphate kinase: ndk.
- UDP <=> UTP. ATP + UDP <=> ADP + UTP (R00156, EC 2.7.4.6). Catalysed by nucleoside-diphosphate kinase: ndk.
- CTP <=> CDP. ATP + CDP <=> ADP + CTP (R00570, EC 2.7.4.6). Catalysed by nucleoside-diphosphate kinase: ndk.
- Uracil => UMP. UMP + Diphosphate <=> Uracil + 5-Phospho-alpha-D-ribose 1-diphosphate (R00966, EC 2.4.2.9). Catalysed by uracil phosphoribosyltransferase: upp (Drose_04595); pyrimidine operon attenuation protein / uracil phosphoribosyltransferase: pyrR (Drose_27715).
- UMP => Uridine. UMP + H2O <=> Uridine + Orthophosphate (R00963, EC 3.1.3.5). Catalysed by 5'/3'-nucleotidase: Drose_08645, Drose_22925.
- Uracil <=> Pseudouridine 5'-phosphate. Uracil + D-Ribose 5-phosphate <=> Pseudouridine 5'-phosphate + H2O (R01055, EC 4.2.1.70). Catalysed by pseudouridylate synthase: Drose_14765.
- dUMP => Deoxyuridine. dUMP + H2O <=> Deoxyuridine + Orthophosphate (R02102, EC 3.1.3.5). Catalysed by 5'/3'-nucleotidase: Drose_08645, Drose_22925.
- dTMP => Thymidine. dTMP + H2O <=> Thymidine + Orthophosphate (R01569, EC 3.1.3.5). Catalysed by 5'/3'-nucleotidase: Drose_08645, Drose_22925.
- dTTP => dTMP. dTTP + H2O <=> dTMP + Diphosphate (R11323, EC 3.6.1.-). Catalysed by nucleoside triphosphate pyrophosphatase: maf (Drose_04705).
- UTP => UMP. UTP + H2O <=> UMP + Diphosphate (R00662, EC 3.6.1.-). Catalysed by nucleoside triphosphate pyrophosphatase: maf.
- CTP => CMP. CTP + H2O <=> CMP + Diphosphate (R00515, EC 3.6.1.-). Catalysed by nucleoside triphosphate pyrophosphatase: maf.
- CMP => Cytidine. CMP + H2O <=> Cytidine + Orthophosphate (R00511, EC 3.1.3.5). Catalysed by 5'/3'-nucleotidase: Drose_08645, Drose_22925.
- dCDP <=> dCTP. ATP + dCDP <=> ADP + dCTP (R02326, EC 2.7.4.6). Catalysed by nucleoside-diphosphate kinase: ndk.
- dCMP => Deoxycytidine. dCMP + H2O <=> Deoxycytidine + Orthophosphate (R01664, EC 3.1.3.5). Catalysed by 5'/3'-nucleotidase: Drose_08645, Drose_22925.
- 2'-Deoxy-5-hydroxymethylcytidine-5'-diphosphate => 2'-Deoxy-5-hydroxymethylcytidine-5'-triphosphate. 2'-Deoxy-5-hydroxymethylcytidine-5'-diphosphate + ATP <=> 2'-Deoxy-5-hydroxymethylcytidine-5'-triphosphate + ADP (R00139, EC 2.7.4.6). Catalysed by nucleoside-diphosphate kinase: ndk.
- 2',3'-Cyclic UMP => 3'-UMP. 2',3'-Cyclic UMP + H2O <=> 3'-UMP (R03538, EC 3.1.4.16). Catalysed by 2',3'-cyclic-nucleotide 2'-phosphodiesterase / 3'-nucleotidase: Drose_28225.
- 3'-UMP => Uridine. 3'-UMP + H2O <=> Uridine + Orthophosphate (R01877, EC 3.1.3.6). Catalysed by 2',3'-cyclic-nucleotide 2'-phosphodiesterase / 3'-nucleotidase: Drose_28225; 5'/3'-nucleotidase: Drose_08645, Drose_22925.
- 2',3'-Cyclic CMP => 3'-CMP. 2',3'-Cyclic CMP + H2O <=> 3'-CMP (R03929, EC 3.1.4.16). Catalysed by 2',3'-cyclic-nucleotide 2'-phosphodiesterase / 3'-nucleotidase: Drose_28225.
- 3'-CMP => Cytidine. 3'-CMP + H2O <=> Cytidine + Orthophosphate (R02370, EC 3.1.3.6). Catalysed by 2',3'-cyclic-nucleotide 2'-phosphodiesterase / 3'-nucleotidase: Drose_28225; 5'/3'-nucleotidase: Drose_08645, Drose_22925.

Name of this pathway: Pyrimidine metabolism - Dactylosporangium roseum
KEGG pathway dros00240
Class: Metabolism > Nucleotide metabolism
